# Chromatin organisation > DNA methylation > RNA-independent DNA methylation > BAH-PHD-CPL chromatin silencing regulator complex

Organism: Zea mays
Source: MapMan bin assignment (MapMan store resource 537)

Chromatin organisation > DNA methylation > RNA-independent DNA methylation > BAH-PHD-CPL chromatin silencing regulator complex > regulatory component (AIPP3) (1):
LOC100285236

Chromatin organisation > DNA methylation > RNA-independent DNA methylation > BAH-PHD-CPL chromatin silencing regulator complex > regulatory component (AIPP2) (3):
- LOC103629382 (RING/FYVE/PHD zinc finger superfamily protein)
- LOC103637710 (uncharacterized LOC103637710)
- LOC103638903 (RING/FYVE/PHD zinc finger superfamily protein)

Chromatin organisation > DNA methylation > RNA-independent DNA methylation > BAH-PHD-CPL chromatin silencing regulator complex > phosphatase component (CPL) (4):
LOC100304282, LOC100382420, LOC100383723, LOC103637577

Identifier: 12.5.2.7
Parent bin: Chromatin organisation > DNA methylation > RNA-independent DNA methylation
Child terms with annotated genes: Chromatin organisation > DNA methylation > RNA-independent DNA methylation > BAH-PHD-CPL chromatin silencing regulator complex > regulatory component (AIPP3) (1); Chromatin organisation > DNA methylation > RNA-independent DNA methylation > BAH-PHD-CPL chromatin silencing regulator complex > regulatory component (AIPP2) (3); Chromatin organisation > DNA methylation > RNA-independent DNA methylation > BAH-PHD-CPL chromatin silencing regulator complex > phosphatase component (CPL) (4)
